Glycerol degradation via glycerol kinase pathway in Allobosea caraganae

Class: Polyol metabolism. Proteins placed by automatic annotation (unreviewed entries).

Sub-pathway: sn-glycerol 3-phosphate from glycerol
Step 1 of 1: glycerol kinase (EC 2.7.1.30). Genes: glpK (DWE98_03955, A0A370LDR0)
  glycerol + ATP = sn-glycerol 3-phosphate + ADP + H(+) [RHEA:21644]
